A KEGG organism pathway
Organism: Erythranthe guttata (spotted monkey flower) (Eukaryotes > Plants > Eudicots > Lopseed family)
Derived from the reference map by orthology, which does not show that the pathway is active here.

[Reactions]
* L-Cysteate => Taurine. L-Cysteate <=> Taurine + CO2 (R01682, EC 4.1.1.15). Catalysed by glutamate decarboxylase: 105950452, 105965109.
* Taurine => 5-L-Glutamyl-taurine. (5-L-Glutamyl)-peptide + Taurine <=> Peptide + 5-L-Glutamyl-taurine (R01687, EC 2.3.2.2). Catalysed by gamma-glutamyltranspeptidase / glutathione hydrolase / leukotriene-C4 hydrolase: 105965492, 105954540, 105969274, 105952122, 105952123, GGT1 (105965200).
* 3-Sulfino-L-alanine => Hypotaurine. 3-Sulfino-L-alanine <=> Hypotaurine + CO2 (R02466, EC 4.1.1.15). Catalysed by glutamate decarboxylase: 105950452, 105965109.
* Hypotaurine => Taurine. Hypotaurine + NADPH + H+ + Oxygen <=> Taurine + NADP+ + H2O (R12959, EC 1.8.1.-). Catalysed by dimethylaniline monooxygenase (N-oxide forming) / hypotaurine monooxygenase: 105965908, 105957395, FMO1 (105970813), 105960655.

The pathway described above: Taurine and hypotaurine metabolism - Erythranthe guttata (spotted monkey flower)
KEGG pathway egt00430
Class: Metabolism > Metabolism of other amino acids
